Organism: Falco tinnunculus. Proteins placed by automatic annotation (unreviewed entries).

Member: N-acylneuraminate cytidylyltransferase (EC 2.7.7.43). Genes: ENSFTIG00000007622.1 (A0A8C4XNW9)
  an N-acylneuraminate + CTP = a CMP-N-acyl-beta-neuraminate + diphosphate [RHEA:11344]

Pathway: N-acetylneuraminate metabolism (amino-sugar metabolism) in Falco tinnunculus.
